# RNA processing > mRNA silencing > transacting siRNA pathway > endoribonuclease (DCL2)

Organism: Lotus japonicus
Source: MapMan bin assignment (MapMan store resource 543)

Genes assigned to this bin (3):
- lotjagi6g1v0269600
- lotjagi1g1v0791500
- lotjagi6g1v0269800_lc

Identifier: 16.5.1.4
Parent bin: RNA processing > mRNA silencing > transacting siRNA pathway
